RNA processing > mRNA sequestration > mRNA-binding regulatory factor (RBP45/47)
Marchantia polymorpha, MapMan bin assignment (PLAZA 5.0)

Identifier: 16.8.4
Parent bin: RNA processing > mRNA sequestration

Genes assigned to this bin (1):
- Mapoly0013s0011
